AGORA2 Serratia liquefaciens FDAARGOS 125: Heme synthesis
Organism: Serratia liquefaciens FDAARGOS 125
9 reactions and 8 genes.

- Fe2+ + Protoporphyrin → 2 H+ + Protoheme in the cytosol. Ferrochelatase, Cytosol, encoded by Serratia_liquefaciens_FDAARGOS_125__.RAST.CDS.1446.
- Farnesyl diphosphate + H2O + Protoheme → Heme O + Diphosphate in the cytosol. Heme O synthase (EC 2.5.1.-), encoded by Serratia_liquefaciens_FDAARGOS_125__.RAST.CDS.1508.
- L-Glutamate 1-semialdehyde ⇌ 5-Amino-4-oxopentanoate in the cytosol. glutamate-1-semialdehyde aminotransferase (EC 5.4.3.8), encoded by Serratia_liquefaciens_FDAARGOS_125__.RAST.CDS.1790.
- 2 5-Amino-4-oxopentanoate → 2 H2O + H+ + Porphobilinogen in the cytosol. Porphobilinogen Synthase (EC 4.2.1.24), encoded by Serratia_liquefaciens_FDAARGOS_125__.RAST.CDS.2258.
- H2O + 4 Porphobilinogen → Hydroxymethylbilane + 4 Ammonium in the cytosol. Hydroxymethylbilane Synthase (EC 2.5.1.61, 4.3.1.8), encoded by Serratia_liquefaciens_FDAARGOS_125__.RAST.CDS.2343.
- Hydroxymethylbilane → H2O + Uroporphyrinogen III in the cytosol. Uroporphyrinogen-Iii Synthase (EC 4.2.1.75), encoded by Serratia_liquefaciens_FDAARGOS_125__.RAST.CDS.2344.
- 4 H+ + Uroporphyrinogen III → 4 CO2 + Coproporphyrinogen III in the cytosol. Uroporphyrinogen Decarboxylase (Uroporphyrinogen Iii) (EC 4.1.1.37), encoded by Serratia_liquefaciens_FDAARGOS_125__.RAST.CDS.2220.
- Coproporphyrinogen III + 2 H+ + O2 → 2 CO2 + 2 H2O + Protoporphyrinogen IX in the cytosol. Coproporphyrinogen Oxidase (O2 Required) (EC 1.3.3.3), encoded by Serratia_liquefaciens_FDAARGOS_125__.RAST.CDS.3936.
- UroporphyrinogenI + 4 H+ → 4 CO2 + Coproporphyrinogen I in the cytosol. uroporphyrinogen decarboxylase (uroporphyrinogen I) (EC 4.1.1.37), encoded by Serratia_liquefaciens_FDAARGOS_125__.RAST.CDS.2220.